# Tryptophan metabolism - Saliniradius amylolyticus
KEGG pathway salh00380
Organism: Saliniradius amylolyticus (Prokaryotes > Bacteria > other Gammaproteobacteria > Saliniradius)
Projected from a reference pathway through KEGG orthologs, so not all of it need apply to this organism.
Class: Metabolism > Amino acid metabolism

[Tryptophan metabolism, tryptophan => kynurenine => 2-aminomuconate (module M00038, partly present)]
(1) L-Tryptophan => L-Formylkynurenine. L-Tryptophan + Oxygen <=> L-Formylkynurenine (R00678, EC 1.13.11.11). Catalysed by tryptophan 2,3-dioxygenase: tdo2 (HMF8227_00854).
(2) L-Formylkynurenine => L-Kynurenine. Reaction R01959. No gene is listed for this step.
(3) L-Kynurenine => 3-Hydroxy-L-kynurenine. Reaction R01960. No gene is listed for this step.
(4) 3-Hydroxy-L-kynurenine => 3-Hydroxyanthranilate. 3-Hydroxy-L-kynurenine + H2O <=> 3-Hydroxyanthranilate + L-Alanine (R02668, EC 3.7.1.3). Catalysed by kynureninase: kynU (HMF8227_02729).
(5) 3-Hydroxyanthranilate => 2-Amino-3-carboxymuconate semialdehyde. 3-Hydroxyanthranilate + Oxygen <=> 2-Amino-3-carboxymuconate semialdehyde (R02665, EC 1.13.11.6). Catalysed by 3-hydroxyanthranilate 3,4-dioxygenase: haaO (HMF8227_02735).
(6) 2-Amino-3-carboxymuconate semialdehyde => 2-Aminomuconate semialdehyde. 2-Amino-3-carboxymuconate semialdehyde <=> 2-Aminomuconate semialdehyde + CO2 (R04323, EC 4.1.1.45). Catalysed by aminocarboxymuconate-semialdehyde decarboxylase: HMF8227_02734.
(7) 2-Aminomuconate semialdehyde => 2-Aminomuconate. 2-Aminomuconate semialdehyde + NAD+ + H2O <=> 2-Aminomuconate + H+ + NADH (R03889, EC 1.2.1.32). Catalysed by aminomuconate-semialdehyde/2-hydroxymuconate-6-semialdehyde dehydrogenase: dmpC (HMF8227_02739).

[Further reactions]
3-Hydroxyanthranilate => Cinnavalininate. 2 3-Hydroxyanthranilate + 4 Oxygen <=> Cinnavalininate + 2 Superoxide + 2 Hydrogen peroxide + 2 H+ (R02670, EC 1.11.1.21). Catalysed by catalase-peroxidase: katG (HMF8227_00656).
Indole-3-acetaldehyde => Indole-3-acetate. Indole-3-acetaldehyde + NAD+ + H2O <=> Indole-3-acetate + NADH + H+ (R02678, EC 1.2.1.3). Catalysed by aldehyde dehydrogenase (NAD+): HMF8227_00223, HMF8227_02833.
L-Formylkynurenine => Formylanthranilate. L-Formylkynurenine + H2O <=> Formylanthranilate + L-Alanine (R03936, EC 3.7.1.3). Catalysed by kynureninase: kynU.
L-Kynurenine => Anthranilate. L-Kynurenine + H2O <=> Anthranilate + L-Alanine (R00987, EC 3.7.1.3). Catalysed by kynureninase: kynU.
2-Oxoadipate => Glutaryl-CoA. 2-Oxoadipate + CoA + NAD+ <=> Glutaryl-CoA + CO2 + NADH + H+ (R01933, EC 1.2.1.-). Catalysed by dihydrolipoyl dehydrogenase: pdhD (HMF8227_02448); 2-oxoglutarate dehydrogenase E2 component (dihydrolipoamide succinyltransferase): dlsT (HMF8227_01283).
Glutaryl-CoA => Crotonoyl-CoA. Glutaryl-CoA + Electron-transferring flavoprotein <=> Crotonoyl-CoA + Reduced electron-transferring flavoprotein + CO2 (R02488, EC 1.3.8.6). Catalysed by glutaryl-CoA dehydrogenase: gcdH (HMF8227_01068).
Crotonoyl-CoA => (S)-3-Hydroxybutanoyl-CoA. (S)-3-Hydroxybutanoyl-CoA <=> Crotonoyl-CoA + H2O (R03026, EC 4.2.1.17). Catalysed by 3-hydroxyacyl-CoA dehydrogenase / enoyl-CoA hydratase / 3-hydroxybutyryl-CoA epimerase: fadJ (HMF8227_01905); 3-hydroxyacyl-CoA dehydrogenase / enoyl-CoA hydratase / 3-hydroxybutyryl-CoA epimerase / enoyl-CoA isomerase: fadB (HMF8227_02840).
(S)-3-Hydroxybutanoyl-CoA => Acetoacetyl-CoA. (S)-3-Hydroxybutanoyl-CoA + NAD+ <=> Acetoacetyl-CoA + NADH + H+ (R01975, EC 1.1.1.35). Catalysed by 3-hydroxyacyl-CoA dehydrogenase / enoyl-CoA hydratase / 3-hydroxybutyryl-CoA epimerase: fadJ; 3-hydroxyacyl-CoA dehydrogenase / enoyl-CoA hydratase / 3-hydroxybutyryl-CoA epimerase / enoyl-CoA isomerase: fadB.
Acetoacetyl-CoA => Acetyl-CoA. 2 Acetyl-CoA <=> CoA + Acetoacetyl-CoA (R00238, EC 2.3.1.9). Catalysed by acetyl-CoA C-acetyltransferase: atoB (HMF8227_00690), HMF8227_01315.
2-Aminomuconate => gamma-Oxalocrotonate. 2-Aminomuconate + H2O <=> gamma-Oxalocrotonate + Ammonia (R03887, EC 3.5.99.5). Catalysed by 2-aminomuconate deaminase: amnD (HMF8227_02736).
5-Hydroxyindoleacetaldehyde => 5-Hydroxyindoleacetate. 5-Hydroxyindoleacetaldehyde + NAD+ + H2O <=> 5-Hydroxyindoleacetate + H+ + NADH (R04903, EC 1.2.1.3). Catalysed by aldehyde dehydrogenase (NAD+): HMF8227_00223, HMF8227_02833.
